A KEGG organism pathway
Organism: Chryseobacterium gleum (Prokaryotes > Bacteria > Bacteroidota > Chryseobacterium)
Derived from the reference map by orthology, which does not show that the pathway is active here.

Reactions
* Delta7-Avenasterol => 5-Dehydroavenasterol. Delta7-Avenasterol + 2 Ferrocytochrome b5 + Oxygen + 2 H+ <=> 5-Dehydroavenasterol + 2 Ferricytochrome b5 + 2 H2O (R07486, EC 1.14.19.20). Catalysed by Delta7-sterol 5-desaturase: NCTC11432_00219.
* Episterol => 5-Dehydroepisterol. Episterol + 2 Ferrocytochrome b5 + Oxygen + 2 H+ <=> 5-Dehydroepisterol + 2 Ferricytochrome b5 + 2 H2O (R07491, EC 1.14.19.20). Catalysed by Delta7-sterol 5-desaturase: NCTC11432_00219.
* Lathosterol => 7-Dehydrocholesterol. Lathosterol + 2 Ferrocytochrome b5 + Oxygen + 2 H+ <=> 7-Dehydrocholesterol + 2 Ferricytochrome b5 + 2 H2O (R07215, EC 1.14.19.20). Catalysed by Delta7-sterol 5-desaturase: NCTC11432_00219.
* Episterol => 5,7,24(28)-Ergostatrienol. Episterol + 2 Ferrocytochrome b5 + Oxygen + 2 H+ <=> 5,7,24(28)-Ergostatrienol + 2 Ferricytochrome b5 + 2 H2O (R07505). Catalysed by Delta7-sterol 5-desaturase: NCTC11432_00219.

Name of this pathway: Steroid biosynthesis - Chryseobacterium gleum
KEGG pathway cgle00100
Class: Metabolism > Lipid metabolism
